Pathway: Glycine, serine and threonine metabolism - Candidatus Thiocaldithrix dubininis
KEGG pathway tdu00260
Organism: Candidatus Thiocaldithrix dubininis (Prokaryotes > Bacteria > other Gammaproteobacteria > Thiocaldithrix)
Projected from a reference pathway through KEGG orthologs, so not all of it need apply to this organism.
Class: Metabolism > Amino acid metabolism

Serine is derived from 3-phospho-D-glycerate, an intermediate of glycolysis, and glycine is derived from serine. Threonine is an essential amino acid, which animals cannot synthesize. In bacteria and plants, threonine is derived from aspartate.

Threonine biosynthesis, aspartate => homoserine => threonine (module M00018, complete in this genome):
Step 1: L-Aspartate => 4-Phospho-L-aspartate. ATP + L-Aspartate <=> ADP + 4-Phospho-L-aspartate (R00480, EC 2.7.2.4). Catalysed by aspartate kinase: QJT80_03750.
Step 2: 4-Phospho-L-aspartate => L-Aspartate 4-semialdehyde. L-Aspartate 4-semialdehyde + Orthophosphate + NADP+ <=> 4-Phospho-L-aspartate + NADPH + H+ (R02291, EC 1.2.1.11). Catalysed by aspartate-semialdehyde dehydrogenase: QJT80_03610, asd (QJT80_11750).
Step 3: L-Aspartate 4-semialdehyde <=> L-Homoserine. L-Homoserine + NAD+ <=> L-Aspartate 4-semialdehyde + NADH + H+ (R01773, EC 1.1.1.3). Catalysed by homoserine dehydrogenase: QJT80_05460. Alternatively: L-Homoserine + NADP+ <=> L-Aspartate 4-semialdehyde + NADPH + H+ (R01775, EC 1.1.1.3). Catalysed by homoserine dehydrogenase: QJT80_05460.
Step 4: L-Homoserine => O-Phospho-L-homoserine. ATP + L-Homoserine <=> ADP + O-Phospho-L-homoserine (R01771, EC 2.7.1.39). Catalysed by homoserine kinase type II: QJT80_02795.
Step 5: O-Phospho-L-homoserine => L-Threonine. O-Phospho-L-homoserine + H2O <=> L-Threonine + Orthophosphate (R01466, EC 4.2.3.1). Catalysed by threonine synthase: thrC (QJT80_05465).

Glycine cleavage system (module M00621, complete in this genome):
Step 1: Glycine + Lipoylprotein <=> [Protein]-S8-aminomethyldihydrolipoyllysine + CO2 (R03425, EC 1.4.4.2). Catalysed by glycine cleavage system P protein (glycine dehydrogenase): gcvP (QJT80_09555).
Step 2: [Protein]-S8-aminomethyldihydrolipoyllysine + Tetrahydrofolate <=> Dihydrolipoylprotein + 5,10-Methylenetetrahydrofolate + Ammonia (R04125, EC 2.1.2.10). Catalysed by glycine cleavage system T protein (aminomethyltransferase): gcvT (QJT80_09565).
Step 3: Dihydrolipoylprotein => Lipoylprotein. Dihydrolipoylprotein + NAD+ <=> Lipoylprotein + NADH + H+ (R03815, EC 1.8.1.4). Catalysed by dihydrolipoyl dehydrogenase: lpdA (QJT80_06050), lpdA (QJT80_10910).
Step 4: From the substrate of step 2: Glycine + Tetrahydrofolate => Ammonia + 5,10-Methylenetetrahydrofolate. Glycine + Tetrahydrofolate + NAD+ <=> 5,10-Methylenetetrahydrofolate + Ammonia + CO2 + NADH + H+ (R01221, EC 1.4.1.27). Catalysed by glycine cleavage system P protein (glycine dehydrogenase): gcvP; dihydrolipoyl dehydrogenase: lpdA; glycine cleavage system T protein (aminomethyltransferase): gcvT; glycine cleavage system H protein: gcvH (QJT80_09560).

Further reactions:
Glycine <=> L-Serine. 5,10-Methylenetetrahydrofolate + Glycine + H2O <=> Tetrahydrofolate + L-Serine (R00945, EC 2.1.2.1). Catalysed by glycine hydroxymethyltransferase: glyA (QJT80_09060).
L-Serine => Pyruvate. L-Serine <=> Pyruvate + Ammonia (R00220, EC 4.3.1.19). Catalysed by threonine dehydratase: ilvA (QJT80_02990).
3-Phosphonooxypyruvate <=> O-Phospho-L-serine. O-Phospho-L-serine + 2-Oxoglutarate <=> 3-Phosphonooxypyruvate + L-Glutamate (R04173, EC 2.6.1.52). Catalysed by phosphoserine aminotransferase: serC (QJT80_08610).
Aminoacetone => Methylglyoxal. Aminoacetone + H2O + Oxygen <=> Methylglyoxal + Ammonia + Hydrogen peroxide (R02529, EC 1.4.3.21). Catalysed by primary-amine oxidase: QJT80_01255, QJT80_01260.
Glycine <=> Glyoxylate. Glycine + 2-Oxoglutarate <=> Glyoxylate + L-Glutamate (R00372, EC 2.6.1.44). Catalysed by alanine-glyoxylate transaminase / serine-glyoxylate transaminase / serine-pyruvate transaminase: QJT80_06725, QJT80_07615.
L-Threonine => 2-Oxobutanoate. L-Threonine <=> 2-Oxobutanoate + Ammonia (R00996, EC 4.3.1.19). Catalysed by threonine dehydratase: ilvA.
L-Serine <=> Hydroxypyruvate. L-Serine + Pyruvate <=> Hydroxypyruvate + L-Alanine (R00585, EC 2.6.1.51). Catalysed by alanine-glyoxylate transaminase / serine-glyoxylate transaminase / serine-pyruvate transaminase: QJT80_06725, QJT80_07615.
L-Serine <=> Glycine. L-Serine + Glyoxylate <=> Hydroxypyruvate + Glycine (R00588, EC 2.6.1.45). Catalysed by alanine-glyoxylate transaminase / serine-glyoxylate transaminase / serine-pyruvate transaminase: QJT80_06725, QJT80_07615.
L-Serine => Phosphatidylserine. CDP-diacylglycerol + L-Serine <=> CMP + Phosphatidylserine (R01800, EC 2.7.8.8). Catalysed by CDP-diacylglycerol---serine O-phosphatidyltransferase: pssA (QJT80_09160).
L-Serine => L-Tryptophan. L-Serine + Indoleglycerol phosphate <=> L-Tryptophan + D-Glyceraldehyde 3-phosphate + H2O (R02722, EC 4.2.1.20). Catalysed by tryptophan synthase alpha chain: trpA (QJT80_03090); tryptophan synthase beta chain: trpB (QJT80_03085); tryptophan synthase beta chain: QJT80_08215.
D-Glycerate <=> Hydroxypyruvate. D-Glycerate + NAD+ <=> Hydroxypyruvate + NADH + H+ (R01388, EC 1.1.1.29). Catalysed by glycerate dehydrogenase: QJT80_04515.
D-Glycerate => 2-Phospho-D-glycerate. D-Glycerate + ATP <=> 2-Phospho-D-glycerate + ADP (R08572, EC 2.7.1.165). Catalysed by glycerate 2-kinase: QJT80_04565.
2-Phospho-D-glycerate <=> 3-Phospho-D-glycerate (R01518, EC 5.4.2.12). Catalysed by 2,3-bisphosphoglycerate-independent phosphoglycerate mutase: gpmI (QJT80_00145).

Modules complete in this genome:
Threonine biosynthesis, aspartate => homoserine => threonine (M00018)
Glycine cleavage system (M00621)
